A KEGG organism pathway
Organism: Oxynema acuminatum (Prokaryotes > Bacteria > Cyanobacteriota > Oxynema)
Genes are placed on KEGG's reference pathway by orthology. The organism may not use every step.

## Reaction sequence 1 (genes listed for only part of it)
(1) Acetyl-CoA + Oxaloacetate <=> Citrate. Citrate + CoA <=> Acetyl-CoA + H2O + Oxaloacetate (R00351, EC 2.3.3.1, 2.3.3.5). Catalysed by citrate synthase: Oscil6304_2990.
(2) Citrate <=> cis-Aconitate. Citrate <=> cis-Aconitate + H2O (R01325, EC 4.2.1.3). Catalysed by aconitate hydratase 2 / 2-methylisocitrate dehydratase: Oscil6304_4975.
(3) cis-Aconitate <=> Isocitrate. Isocitrate <=> cis-Aconitate + H2O (R01900, EC 4.2.1.3). Catalysed by aconitate hydratase 2 / 2-methylisocitrate dehydratase: Oscil6304_4975.
(4) Isocitrate => Glyoxylate. Reaction R00479. No gene is listed for this step.
(5) Acetyl-CoA + Glyoxylate => (S)-Malate. Reaction R00472 or R00473 then R10612. No gene is listed for this step.
(6) (S)-Malate <=> Oxaloacetate. (S)-Malate + NAD+ <=> Oxaloacetate + NADH + H+ (R00342, EC 1.1.1.37). Catalysed by malate dehydrogenase: Oscil6304_5304.

## Further reactions
- D-Ribulose 1,5-bisphosphate => 2-Phosphoglycolate + 3-Phospho-D-glycerate. D-Ribulose 1,5-bisphosphate + Oxygen <=> 3-Phospho-D-glycerate + 2-Phosphoglycolate (R03140, EC 4.1.1.39). Catalysed by ribulose-bisphosphate carboxylase large chain: Oscil6304_0955; ribulose-bisphosphate carboxylase small chain: Oscil6304_0953.
- 2-Phosphoglycolate => Glycolate. 2-Phosphoglycolate + H2O <=> Glycolate + Orthophosphate (R01334, EC 3.1.3.18). Catalysed by phosphoglycolate phosphatase: Oscil6304_2494, Oscil6304_3012.
- Glycolate + Oxygen <=> Glyoxylate + Hydrogen peroxide (R00475, EC 1.1.3.15). Catalysed by glycolate dehydrogenase FAD-linked subunit: Oscil6304_0930; glycolate dehydrogenase FAD-binding subunit: Oscil6304_2342; glycolate dehydrogenase iron-sulfur subunit: Oscil6304_2343.
- Glycine => L-Serine. 5,10-Methylenetetrahydrofolate + Glycine + H2O <=> Tetrahydrofolate + L-Serine (R00945, EC 2.1.2.1). Catalysed by glycine hydroxymethyltransferase: Oscil6304_5275.
- D-Glycerate => 3-Phospho-D-glycerate. ATP + D-Glycerate <=> ADP + 3-Phospho-D-glycerate (R01514, EC 2.7.1.31). Catalysed by D-glycerate 3-kinase: Oscil6304_1432.
- Glycine => Ammonia. Glycine + Tetrahydrofolate + NAD+ <=> 5,10-Methylenetetrahydrofolate + Ammonia + CO2 + NADH + H+ (R01221, EC 1.4.1.27). Catalysed by glycine cleavage system P protein (glycine dehydrogenase): Oscil6304_4395; dihydrolipoyl dehydrogenase: Oscil6304_1602; glycine cleavage system T protein (aminomethyltransferase): Oscil6304_5086; glycine cleavage system H protein: Oscil6304_4394.
- Glycolate => Glyoxylate. Glycolate + Acceptor <=> Glyoxylate + Reduced acceptor (R00476, EC 1.1.99.14). Catalysed by glycolate dehydrogenase FAD-linked subunit: Oscil6304_0930; glycolate dehydrogenase FAD-binding subunit: Oscil6304_2342; glycolate dehydrogenase iron-sulfur subunit: Oscil6304_2343.
- L-Glutamate => L-Glutamine. ATP + L-Glutamate + Ammonia <=> ADP + Orthophosphate + L-Glutamine (R00253, EC 6.3.1.2). Catalysed by glutamine synthetase: Oscil6304_2061.
- L-Glutamine + 2-Oxoglutarate => L-Glutamate. 2 L-Glutamate + 2 Oxidized ferredoxin <=> L-Glutamine + 2-Oxoglutarate + 2 Reduced ferredoxin + 2 H+ (R00021, EC 1.4.7.1). Catalysed by glutamate synthase (ferredoxin): Oscil6304_3505, Oscil6304_4177.
- Acetate => Acetyl-CoA. ATP + Acetate + CoA <=> AMP + Diphosphate + Acetyl-CoA (R00235, EC 6.2.1.1). Catalysed by acetyl-CoA synthetase: Oscil6304_2513.
- 4-Hydroxy-2-oxoglutarate <=> Pyruvate + Glyoxylate (R00470, EC 4.1.3.42). Catalysed by 2-dehydro-3-deoxyphosphogluconate aldolase / (4S)-4-hydroxy-2-oxoglutarate aldolase: Oscil6304_0314.
- N-Formylderivatives => Formate. 10-Formyltetrahydrofolate + H2O <=> Formate + Tetrahydrofolate (R00944, EC 3.5.1.10). Catalysed by formyltetrahydrofolate deformylase: Oscil6304_4238.

## Compounds on the reference map, across all species
Oxygen; CO2; Ammonia; Pyruvate; Acetyl-CoA; L-Glutamate; 2-Oxoglutarate; Hydrogen peroxide; Acetate; Oxaloacetate; Glycine; Succinate; Glyoxylate; Formate; L-Glutamine; L-Serine; Succinyl-CoA; Propanoyl-CoA; Glycerone phosphate; Butanoyl-CoA; (S)-Malate; Citrate; Glycolate; Hydroxypyruvate; 3-Phospho-D-glycerate; Oxalate; D-Glycerate; Glycolaldehyde; Isocitrate; Oxalyl-CoA; Acetoacetyl-CoA; cis-Aconitate; meso-Tartaric acid; 2-Phospho-D-glycerate; (S)-Methylmalonyl-CoA; Formyl-CoA; Crotonoyl-CoA; Pentanoyl-CoA; (R,R)-Tartaric acid; Dihydroxyfumarate; 2-Phosphoglycolate; 4-Hydroxy-2-oxoglutarate; 2-Hydroxy-3-oxopropanoate; D-Ribulose 1,5-bisphosphate; (R)-Methylmalonyl-CoA; Ethylene glycol; Mesaconate; 3-Ethylmalate; 3-Oxalomalate; 3-Propylmalate; Formyl phosphate; 2-Hydroxy-3-oxoadipate; 2-Hydroxy-3-oxosuccinate; trans-2,3-Epoxysuccinate; (R)-3-Hydroxybutanoyl-CoA; L-threo-3-Methylaspartate; L-Malyl-CoA; L-erythro-3-Methylmalyl-CoA; 2-Methylfumaryl-CoA; N-Formylderivatives; (2S)-Ethylmalonyl-CoA; (2S)-Methylsuccinyl-CoA; (2R)-Ethylmalonyl-CoA; D-Ribulose 1-phosphate

The pathway described above: Glyoxylate and dicarboxylate metabolism - Oxynema acuminatum
KEGG pathway oac00630
Class: Metabolism > Carbohydrate metabolism

## Modules complete in this genome
- Glycine cleavage system (M00621)

## Related pathways
- Glycolysis / Gluconeogenesis; Citrate cycle (TCA cycle); Pentose phosphate pathway; Ascorbate and aldarate metabolism; Fatty acid degradation; Purine metabolism; Alanine, aspartate and glutamate metabolism; Glycine, serine and threonine metabolism; Pyruvate metabolism; Carbon fixation by Calvin cycle; Vitamin B6 metabolism; Nitrogen metabolism
